ceramide de novo biosynthesis in Desmarestia herbacea
Subsystem of 16bestgem Desmarestia herbacea MALE, a genome-scale metabolic model of Desmarestia herbacea. It holds 3 reactions and 9 genes.

1. Palmitoyl-CoA:L-serine C-palmitoyltransferase (decarboxylating) (SERINE-C-PALMITOYLTRANSFERASE-RXN)
   palmitoyl-CoA + L-serine + H+ → 3-dehydrosphinganine + CO2 + CoA  (cytosol)
   Genes: (D_herbacea_M_contig2_4876_1) or (D_herbacea_M_contig42_10584_1) or (D_herbacea_M_contig836_15273_1 and D_herbacea_M_contig7_14151_1 and D_herbacea_M_contig871_15497_1)

2. Sphinganine:NADP+ 3-oxidoreductase (3-DEHYDROSPHINGANINE-REDUCTASE-RXN)
   3-dehydrosphinganine + NADPH + H+ → sphinganine + NADP+  (cytosol)
   Genes: (D_herbacea_M_contig170_3859_1) or (D_herbacea_M_contig51_12114_1)

3. RXN-7792
   an acyl-CoA + sphinganine → a dihydroceramide + CoA + H+  (cytosol)
   Genes: (D_herbacea_M_contig1_32_1) or (D_herbacea_M_contig176_4071_1)

Genes: D_herbacea_M_contig170_3859_1, D_herbacea_M_contig51_12114_1, D_herbacea_M_contig1_32_1, D_herbacea_M_contig176_4071_1, D_herbacea_M_contig2_4876_1, D_herbacea_M_contig42_10584_1, D_herbacea_M_contig836_15273_1, D_herbacea_M_contig7_14151_1, D_herbacea_M_contig871_15497_1